Gluconeogenesis in Sutterella megalosphaeroides 6FBBBH3

Genome GCF_003609995.1 (Betaproteobacteria); 3 of 6 orthologous groups present.

- PpsA, Phosphoenolpyruvate synthase/pyruvate phosphate dikinase (COG0574; EC 2.7.9.1;EC 2.7.9.2): S6FBBBH3_RS04830 (WP_120176674.1, 791 aa)
- Fbp, Fructose-1,6-bisphosphatase (COG0158; EC 3.1.3.11): S6FBBBH3_RS10730 (WP_120177713.1, 339 aa)
- SuhB, Archaeal fructose-1,6-bisphosphatase (COG0483; EC 3.1.3.11): S6FBBBH3_RS04210 (WP_120176564.1, 321 aa)
Not found in this genome: PckA (COG1866), PckG (COG1274), FbpC (COG3855)
